A KEGG organism pathway
Organism: Vibrio mediterranei (Prokaryotes > Bacteria > other Gammaproteobacteria > Vibrio)
The steps and any description are KEGG's general ones. This genome's genes are matched to them by orthology.

[Reactions]
  Cyclohexane-1-carboxylate => trans-4-Hydroxycyclohexanecarboxylate. Cyclohexane-1-carboxylate + 2 Reduced ferredoxin + Oxygen + 2 H+ <=> trans-4-Hydroxycyclohexanecarboxylate + 2 Oxidized ferredoxin + H2O (R13327, EC 1.14.15.40). Catalysed by ferredoxin, 2Fe-2S: BSZ05_03160.
  3-Oxoadipyl-CoA => Succinyl-CoA + Acetyl-CoA. Succinyl-CoA + Acetyl-CoA <=> CoA + 3-Oxoadipyl-CoA (R00829, EC 2.3.1.16). Catalysed by acetyl-CoA acyltransferase: BSZ05_01585, fadA (BSZ05_06425).
  3,4-Dihydroxybenzoate => 3-Carboxy-cis,cis-muconate. 3,4-Dihydroxybenzoate + Oxygen <=> 3-Carboxy-cis,cis-muconate (R01631, EC 1.13.11.3). Catalysed by protocatechuate 3,4-dioxygenase, beta subunit: BSZ05_23470.
  3-Hydroxypimeloyl-CoA => 3-Oxopimeloyl-CoA. 3-Hydroxypimeloyl-CoA + NAD+ <=> 3-Oxopimeloyl-CoA + NADH + H+ (R05305, EC 1.1.1.35). Catalysed by 3-hydroxyacyl-CoA dehydrogenase / enoyl-CoA hydratase / 3-hydroxybutyryl-CoA epimerase: BSZ05_01580; 3-hydroxyacyl-CoA dehydrogenase / enoyl-CoA hydratase / 3-hydroxybutyryl-CoA epimerase / enoyl-CoA isomerase: BSZ05_06430.
  3-Oxopimeloyl-CoA => Glutaryl-CoA. 3-Oxopimeloyl-CoA + CoA <=> Glutaryl-CoA + Acetyl-CoA (R05586, EC 2.3.1.16). Catalysed by acetyl-CoA acyltransferase: BSZ05_01585, fadA.
  Crotonoyl-CoA => (S)-3-Hydroxybutanoyl-CoA. (S)-3-Hydroxybutanoyl-CoA <=> Crotonoyl-CoA + H2O (R03026, EC 4.2.1.17). Catalysed by 3-hydroxyacyl-CoA dehydrogenase / enoyl-CoA hydratase / 3-hydroxybutyryl-CoA epimerase: BSZ05_01580; 3-hydroxyacyl-CoA dehydrogenase / enoyl-CoA hydratase / 3-hydroxybutyryl-CoA epimerase / enoyl-CoA isomerase: BSZ05_06430.
  Acetoacetyl-CoA => Acetyl-CoA. 2 Acetyl-CoA <=> CoA + Acetoacetyl-CoA (R00238, EC 2.3.1.16, 2.3.1.9). Catalysed by acetyl-CoA C-acetyltransferase: BSZ05_13585, BSZ05_14160, BSZ05_21775; acetyl-CoA acyltransferase: BSZ05_01585, fadA.
  Glutaconyl-1-CoA => Crotonoyl-CoA. Glutaconyl-1-CoA <=> Crotonoyl-CoA + CO2 (R03028, EC 1.3.8.6, 7.2.4.5). Catalysed by carboxybiotin decarboxylase: BSZ05_08445.

Name of this pathway: Benzoate degradation - Vibrio mediterranei
KEGG pathway vsh00362
Class: Metabolism > Xenobiotics biodegradation and metabolism
